5-methoxycarbonylmethyl-2-thiouridine-tRNA biosynthesis in Nicotiana sylvestris

Class: tRNA modification. Proteins placed by automatic annotation (unreviewed entries).

Member: molybdopterin synthase sulfurtransferase (EC 2.8.1.11); molybdopterin-synthase adenylyltransferase (EC 2.7.7.80). Genes: LOC104239958 (A0A1U7XLW4)
  [molybdopterin-synthase sulfur-carrier protein]-C-terminal Gly-Gly-AMP + S-sulfanyl-L-cysteinyl-[cysteine desulfurase] + AH2 = [molybdopterin-synthase sulfur-carrier protein]-C-terminal-Gly-aminoethanethioate + L-cysteinyl-[cysteine desulfurase] + A + AMP + 2 H(+) [RHEA:48612]
  [molybdopterin-synthase sulfur-carrier protein]-C-terminal Gly-Gly + ATP + H(+) = [molybdopterin-synthase sulfur-carrier protein]-C-terminal Gly-Gly-AMP + diphosphate [RHEA:43616]
Member: tRNA carboxymethyluridine synthase (EC 2.3.1.311). Genes: LOC104214451 (A0A1U7VJ86)
  uridine(34) in tRNA + acetyl-CoA + S-adenosyl-L-methionine + H2O = 5-(carboxymethyl)uridine(34) in tRNA + 5'-deoxyadenosine + L-methionine + CoA + 2 H(+) [RHEA:61020]
Other members. Genes: LOC104216601 (A0A1U7VJ99), LOC104216350 (A0A1U7VQN6), LOC104232829 (A0A1U7XD78), LOC104241113 (A0A1U7XQI5), LOC104240182 (A0A1U7Y3A3), LOC104245080 (A0A1U7YAG9), LOC104244327 (A0A1U7YGU3)
